Cell cycle > interphase > DNA replication > initiation > GINS DNA replication fork maintenance complex > PSF3 component
Chondrus crispus, MapMan bin assignment (Mercator4 X4, Ensembl Plants 39)

Identifier: 13.2.2.2.5.3
Parent bin: Cell cycle > interphase > DNA replication > initiation > GINS DNA replication fork maintenance complex

Genes assigned to this bin (1):
- CHC_T00010129001 (DNA replication complex GINS protein psf3)
